A KEGG organism pathway
Organism: Polaribacter cellanae (Prokaryotes > Bacteria > Bacteroidota > Polaribacter)
Projected from a reference pathway through KEGG orthologs, so not all of it need apply to this organism.
Only part of this genome's gene assignments is listed here.

Reaction sequence 1:
(1) UMP <=> UDP. ATP + UMP <=> ADP + UDP (R00158, EC 2.7.4.22). Catalysed by uridylate kinase: J3359_08935.
(2) UDP <=> UTP. ATP + UDP <=> ADP + UTP (R00156, EC 2.7.4.6). Catalysed by nucleoside-diphosphate kinase: J3359_00675.
(3) UTP => CTP. ATP + UTP + Ammonia <=> ADP + Orthophosphate + CTP (R00571, EC 6.3.4.2). Catalysed by CTP synthase: J3359_00955. Alternatively: ATP + UTP + L-Glutamine + H2O <=> ADP + Orthophosphate + CTP + L-Glutamate (R00573, EC 6.3.4.2). Catalysed by CTP synthase: J3359_00955.
(4) CTP <=> CDP. ATP + CDP <=> ADP + CTP (R00570, EC 2.7.4.6). Catalysed by nucleoside-diphosphate kinase: J3359_00675.

Reaction sequence 2:
(1) ADP => dADP. dADP + Thioredoxin disulfide + H2O <=> Thioredoxin + ADP (R02017, EC 1.17.4.1). Catalysed by ribonucleoside-diphosphate reductase alpha chain: J3359_08860; ribonucleoside-diphosphate reductase beta chain: J3359_08865.
(2) dADP => dATP. ATP + dADP <=> ADP + dATP (R01137, EC 2.7.4.6). Catalysed by nucleoside-diphosphate kinase: J3359_00675.
(3) New starting compound: GDP => dGDP. dGDP + Thioredoxin disulfide + H2O <=> GDP + Thioredoxin (R02019, EC 1.17.4.1). Catalysed by ribonucleoside-diphosphate reductase alpha chain: J3359_08860; ribonucleoside-diphosphate reductase beta chain: J3359_08865.
(4) dGDP => dGTP. ATP + dGDP <=> ADP + dGTP (R01857, EC 2.7.4.6). Catalysed by nucleoside-diphosphate kinase: J3359_00675.
(5) New starting compound: CDP => dCDP. dCDP + Thioredoxin disulfide + H2O <=> Thioredoxin + CDP (R02024, EC 1.17.4.1). Catalysed by ribonucleoside-diphosphate reductase alpha chain: J3359_08860; ribonucleoside-diphosphate reductase beta chain: J3359_08865.
(6) dCDP <=> dCTP. ATP + dCDP <=> ADP + dCTP (R02326, EC 2.7.4.6). Catalysed by nucleoside-diphosphate kinase: J3359_00675.
(7) New starting compound: UDP => dUDP. dUDP + Thioredoxin disulfide + H2O <=> Thioredoxin + UDP (R02018, EC 1.17.4.1). Catalysed by ribonucleoside-diphosphate reductase alpha chain: J3359_08860; ribonucleoside-diphosphate reductase beta chain: J3359_08865.
(8) dUDP <=> dUTP. ATP + dUDP <=> ADP + dUTP (R02331, EC 2.7.4.6). Catalysed by nucleoside-diphosphate kinase: J3359_00675.

Reaction sequence 3:
(1) L-Glutamine => Carbamoyl phosphate. 2 ATP + L-Glutamine + HCO3- + H2O <=> 2 ADP + Orthophosphate + L-Glutamate + Carbamoyl phosphate (R00575, EC 6.3.5.5). Catalysed by carbamoyl-phosphate synthase large subunit: carB (J3359_00975); carbamoyl-phosphate synthase small subunit: carA (J3359_06640).
(2) Carbamoyl phosphate => N-Carbamoyl-L-aspartate. Carbamoyl phosphate + L-Aspartate <=> Orthophosphate + N-Carbamoyl-L-aspartate (R01397, EC 2.1.3.2). Catalysed by aspartate carbamoyltransferase catalytic subunit: J3359_16115.
(3) N-Carbamoyl-L-aspartate <=> (S)-Dihydroorotate. (S)-Dihydroorotate + H2O <=> N-Carbamoyl-L-aspartate (R01993, EC 3.5.2.3). Catalysed by dihydroorotase: pyrC (J3359_01180), J3359_12265.
(4) (S)-Dihydroorotate <=> Orotate. (S)-Dihydroorotate + Quinone <=> Orotate + Hydroquinone (R01868, EC 1.3.5.2). Catalysed by dihydroorotate dehydrogenase: J3359_05180.
(5) Orotate + 5-Phospho-alpha-D-ribose 1-diphosphate <=> Orotidine 5'-phosphate. Orotidine 5'-phosphate + Diphosphate <=> Orotate + 5-Phospho-alpha-D-ribose 1-diphosphate (R01870, EC 2.4.2.10). Catalysed by orotate phosphoribosyltransferase: J3359_05960.
(6) Orotidine 5'-phosphate => UMP. Orotidine 5'-phosphate <=> UMP + CO2 (R00965, EC 4.1.1.23). Catalysed by orotidine-5'-phosphate decarboxylase: pyrF (J3359_05705).

Reaction sequence 4 (genes listed for only part of it):
(1) UDP => dUDP. Reaction R02018 (J3359_08860, J3359_08865), as in step 7 of reaction sequence 2.
(2) dUDP <=> dUTP. Reaction R02331 (J3359_00675), as in step 8 of reaction sequence 2.
(3) dUTP => dUMP. dUTP + H2O <=> dUMP + Diphosphate (R02100, EC 3.6.1.23). Catalysed by dUTP diphosphatase: dut (J3359_11040).
(4) dUMP => dTMP. dUMP + 5,10-Methylenetetrahydrofolate <=> Dihydrofolate + dTMP (R02101, EC 2.1.1.45). Catalysed by thymidylate synthase: J3359_06340.
(5) dTMP => dTDP. Reaction R02094.
(6) dTDP <=> dTTP. ATP + dTDP <=> ADP + dTTP (R02093, EC 2.7.4.6). Catalysed by nucleoside-diphosphate kinase: J3359_00675.

Further reactions:
- 3-Oxopropanoate => 3-Hydroxypropanoate. 3-Hydroxypropanoate + NADP+ <=> 3-Oxopropanoate + NADPH + H+ (R09289, EC 1.1.1.-). Catalysed by 3-hydroxy acid dehydrogenase / malonic semialdehyde reductase: J3359_11345.
- Uracil => UMP. UMP + Diphosphate <=> Uracil + 5-Phospho-alpha-D-ribose 1-diphosphate (R00966, EC 2.4.2.9). Catalysed by uracil phosphoribosyltransferase: upp (J3359_07985); pyrimidine operon attenuation protein / uracil phosphoribosyltransferase: J3359_02880, pyrR (J3359_16120).
- UMP => Uridine. UMP + H2O <=> Uridine + Orthophosphate (R00963, EC 3.1.3.5). Catalysed by 5'/3'-nucleotidase: surE (J3359_14840).
- Uridine => UMP. ATP + Uridine <=> ADP + UMP (R00964, EC 2.7.1.48). Catalysed by uridine kinase: udk (J3359_17435).
- Uridine => UMP. UTP + Uridine <=> UDP + UMP (R00967). Catalysed by uridine kinase: udk.
- Uridine => UMP. GTP + Uridine <=> GDP + UMP (R00968, EC 2.7.1.48). Catalysed by uridine kinase: udk.
- Uridine => UMP. ITP + Uridine <=> IDP + UMP (R00970). Catalysed by uridine kinase: udk.
- Uridine <=> Uracil. Uridine + Orthophosphate <=> Uracil + alpha-D-Ribose 1-phosphate (R01876, EC 2.4.2.3). Catalysed by uridine phosphorylase: J3359_03960.
- Uridine => UMP. dGTP + Uridine <=> dGDP + UMP (R01880). Catalysed by uridine kinase: udk.
- Uridine => UMP. dTTP + Uridine <=> dTDP + UMP (R02097). Catalysed by uridine kinase: udk.
- Uridine => UMP. dCTP + Uridine <=> dCDP + UMP (R02327). Catalysed by uridine kinase: udk.
- Uridine => UMP. dUTP + Uridine <=> dUDP + UMP (R02332). Catalysed by uridine kinase: udk.
- dUMP => Deoxyuridine. dUMP + H2O <=> Deoxyuridine + Orthophosphate (R02102, EC 3.1.3.5). Catalysed by 5'/3'-nucleotidase: surE.
- Deoxyuridine => dUMP. ATP + Deoxyuridine <=> ADP + dUMP (R02099, EC 2.7.1.21). Catalysed by thymidine kinase: J3359_14565.
- Deoxyuridine <=> Uracil. Deoxyuridine + Orthophosphate <=> Uracil + 2-Deoxy-D-ribose 1-phosphate (R02484, EC 2.4.2.3). Catalysed by uridine phosphorylase: J3359_03960.
- dTMP => Thymidine. dTMP + H2O <=> Thymidine + Orthophosphate (R01569, EC 3.1.3.5). Catalysed by 5'/3'-nucleotidase: surE.
- Thymidine => dTMP. ATP + Thymidine <=> ADP + dTMP (R01567, EC 2.7.1.21). Catalysed by thymidine kinase: J3359_14565.
- dTTP => dTMP. dTTP + H2O <=> dTMP + Diphosphate (R11323, EC 3.6.1.-). Catalysed by nucleoside triphosphate pyrophosphatase: maf (J3359_02855).
- UTP => UMP. UTP + H2O <=> UMP + Diphosphate (R00662, EC 3.6.1.-). Catalysed by nucleoside triphosphate pyrophosphatase: maf.
- CTP => CMP. CTP + H2O <=> CMP + Diphosphate (R00515, EC 3.6.1.-). Catalysed by nucleoside triphosphate pyrophosphatase: maf.
- Cytidine => CMP. ATP + Cytidine <=> ADP + CMP (R00513, EC 2.7.1.48). Catalysed by uridine kinase: udk.
- CMP => Cytidine. CMP + H2O <=> Cytidine + Orthophosphate (R00511, EC 3.1.3.5). Catalysed by 5'/3'-nucleotidase: surE.
- Cytidine => CMP. UTP + Cytidine <=> UDP + CMP (R00516). Catalysed by uridine kinase: udk.
- CMP <=> CDP. ATP + CMP <=> ADP + CDP (R00512, EC 2.7.4.25). Catalysed by CMP/dCMP kinase: J3359_05525.
- dCMP => dUMP. dCMP + H2O <=> dUMP + Ammonia (R01663, EC 3.5.4.12). Catalysed by dCMP deaminase: J3359_11655.
- dCMP => Deoxycytidine. dCMP + H2O <=> Deoxycytidine + Orthophosphate (R01664, EC 3.1.3.5). Catalysed by 5'/3'-nucleotidase: surE.
- Deoxycytidine => dCMP. ATP + Deoxycytidine <=> ADP + dCMP (R01666, EC 2.7.1.74). Catalysed by deoxyadenosine/deoxycytidine kinase: J3359_14605.
- dCMP <=> dCDP. ATP + dCMP <=> ADP + dCDP (R01665, EC 2.7.4.25). Catalysed by CMP/dCMP kinase: J3359_05525.
- 2'-Deoxy-5-hydroxymethylcytidine-5'-diphosphate => 2'-Deoxy-5-hydroxymethylcytidine-5'-triphosphate. 2'-Deoxy-5-hydroxymethylcytidine-5'-diphosphate + ATP <=> 2'-Deoxy-5-hydroxymethylcytidine-5'-triphosphate + ADP (R00139, EC 2.7.4.6). Catalysed by nucleoside-diphosphate kinase: J3359_00675.
- Deoxycytidine => Deoxyuridine. Deoxycytidine + H2O <=> Deoxyuridine + Ammonia (R02485, EC 3.5.4.5). Catalysed by cytidine deaminase: cdd (J3359_17350).
- Cytidine => CMP. GTP + Cytidine <=> GDP + CMP (R00517, EC 2.7.1.48). Catalysed by uridine kinase: udk.
- Cytidine => CMP. dATP + Cytidine <=> dADP + CMP (R01548). Catalysed by uridine kinase: udk.
- Cytidine => Uridine. Cytidine + H2O <=> Uridine + Ammonia (R01878, EC 3.5.4.5). Catalysed by cytidine deaminase: cdd.
- Cytidine => CMP. dGTP + Cytidine <=> dGDP + CMP (R02091). Catalysed by uridine kinase: udk.
- Cytidine => CMP. dCTP + Cytidine <=> dCDP + CMP (R02371). Catalysed by uridine kinase: udk.
- Cytidine => CMP. dUTP + Cytidine <=> dUDP + CMP (R02372). Catalysed by uridine kinase: udk.
- 3'-UMP => Uridine. 3'-UMP + H2O <=> Uridine + Orthophosphate (R01877, EC 3.1.3.6). Catalysed by 5'/3'-nucleotidase: surE.
- 3'-CMP => Cytidine. 3'-CMP + H2O <=> Cytidine + Orthophosphate (R02370, EC 3.1.3.6). Catalysed by 5'/3'-nucleotidase: surE.

Name of this pathway: Pyrimidine metabolism - Polaribacter cellanae
KEGG pathway pcea00240
Class: Metabolism > Nucleotide metabolism

Modules complete in this genome:
- Pyrimidine ribonucleotide biosynthesis, UMP => UDP/UTP,CDP/CTP (M00052)
- Deoxyribonucleotide biosynthesis, ADP/GDP/CDP/UDP => dATP/dGTP/dCTP/dUTP (M00053)
